DTTP biosynthesis in Corynebacterium renale

Class: Pyrimidine metabolism. Proteins placed by automatic annotation (unreviewed entries).

Member: thymidylate synthase (EC 2.1.1.45). Genes: thyA (ATK06_0047, A0A2A9DKW5)
  dUMP + (6R)-5,10-methylene-5,6,7,8-tetrahydrofolate = 7,8-dihydrofolate + dTMP [RHEA:12104]
